Pathway: Folate biosynthesis - Halorussus limi
KEGG pathway halx00790
Organism: Halorussus limi (Prokaryotes > Archaea > Methanobacteriota > Halorussus)
Derived from the reference map by orthology, which does not show that the pathway is active here.
Class: Metabolism > Metabolism of cofactors and vitamins

## Molybdenum cofactor biosynthesis, GTP => molybdenum cofactor (module M00880, complete in this genome)
1. GTP => (8S)-3',8-Cyclo-7,8-dihydroguanosine 5'-triphosphate. GTP + S-Adenosyl-L-methionine + Reduced acceptor <=> (8S)-3',8-Cyclo-7,8-dihydroguanosine 5'-triphosphate + 5'-Deoxyadenosine + L-Methionine + Acceptor (R09394, EC 4.1.99.22). Catalysed by GTP 3',8-cyclase: moaA (M0R89_13170).
2. (8S)-3',8-Cyclo-7,8-dihydroguanosine 5'-triphosphate => Precursor Z. (8S)-3',8-Cyclo-7,8-dihydroguanosine 5'-triphosphate + H2O <=> Precursor Z + Diphosphate (R11372, EC 4.6.1.17). Catalysed by cyclic pyranopterin monophosphate synthase: moaC (M0R89_00190).
3. Precursor Z => Molybdopterin. Precursor Z + 2 Thiocarboxy-[sulfur-carrier protein] <=> Molybdopterin + 2 Sulfur-carrier protein (R09395, EC 2.8.1.12). Catalysed by molybdopterin synthase catalytic subunit: M0R89_04355.
4. Molybdopterin => Adenylated molybdopterin. ATP + Molybdopterin <=> Diphosphate + Adenylated molybdopterin (R09726, EC 2.7.7.75). Catalysed by molybdopterin adenylyltransferase: M0R89_03230.
5. Adenylated molybdopterin => Molybdoenzyme molybdenum cofactor. Adenylated molybdopterin + Molybdate <=> Molybdoenzyme molybdenum cofactor + AMP + H2O (R09735, EC 2.10.1.1). Catalysed by molybdopterin molybdotransferase: M0R89_02030, M0R89_02035.

## Further reactions
  7,8-Dihydroneopterin 3'-triphosphate => 7,8-Dihydroneopterin. 7,8-Dihydroneopterin 3'-triphosphate + 3 H2O <=> 7,8-Dihydroneopterin + 3 Orthophosphate (R04620, EC 3.1.3.1). Catalysed by alkaline phosphatase D: M0R89_19360.
  7,8-Dihydroneopterin => 6-(Hydroxymethyl)-7,8-dihydropterin. 7,8-Dihydroneopterin <=> Glycolaldehyde + 6-(Hydroxymethyl)-7,8-dihydropterin (R03504, EC 4.1.2.25). Catalysed by dihydroneopterin aldolase: M0R89_08290.
  6-(Hydroxymethyl)-7,8-dihydropterin => 6-Hydroxymethyl-7,8-dihydropterin diphosphate. ATP + 6-(Hydroxymethyl)-7,8-dihydropterin <=> AMP + 6-Hydroxymethyl-7,8-dihydropterin diphosphate (R03503, EC 2.7.6.3). Catalysed by 2-amino-4-hydroxy-6-hydroxymethyldihydropteridine diphosphokinase: M0R89_15770.
  6-(Hydroxymethyl)-7,8-dihydropterin => Dihydropteroate. 6-(Hydroxymethyl)-7,8-dihydropterin + 4-Aminobenzoate <=> Dihydropteroate + H2O (R03066, EC 2.5.1.15). Catalysed by dihydropteroate synthase: folP (M0R89_15775); dihydrofolate synthase / dihydropteroate synthase: folP (M0R89_12770).
  6-Hydroxymethyl-7,8-dihydropterin diphosphate => Dihydropteroate. 6-Hydroxymethyl-7,8-dihydropterin diphosphate + 4-Aminobenzoate <=> Diphosphate + Dihydropteroate (R03067, EC 2.5.1.15). Catalysed by dihydropteroate synthase: folP; dihydrofolate synthase / dihydropteroate synthase: folP.
  Dihydropteroate => Dihydrofolate. ATP + Dihydropteroate + L-Glutamate <=> ADP + Orthophosphate + Dihydrofolate (R02237, EC 6.3.2.12). Catalysed by dihydrofolate synthase / dihydropteroate synthase: folP.
  7,8-Dihydroneopterin 3'-triphosphate => 6-Carboxy-5,6,7,8-tetrahydropterin. 7,8-Dihydroneopterin 3'-triphosphate + H2O <=> 6-Carboxy-5,6,7,8-tetrahydropterin + Acetaldehyde + Triphosphate (R09959, EC 4.1.2.50). Catalysed by 6-pyruvoyltetrahydropterin/6-carboxytetrahydropterin synthase: M0R89_09835, M0R89_15055.
  6-Carboxy-5,6,7,8-tetrahydropterin => 7-Carboxy-7-carbaguanine. 6-Carboxy-5,6,7,8-tetrahydropterin <=> 7-Carboxy-7-carbaguanine + Ammonia (R10002, EC 4.3.99.3). Catalysed by 7-carboxy-7-deazaguanine synthase: M0R89_15050.
  7-Carboxy-7-carbaguanine => 7-Cyano-7-carbaguanine. 2 ATP + Ammonia + 7-Carboxy-7-carbaguanine <=> 2 AMP + 2 Diphosphate + 7-Cyano-7-carbaguanine (R09978, EC 6.3.4.20). Catalysed by 7-cyano-7-deazaguanine synthase: queC (M0R89_15040).
  7,8-Dihydroneopterin 3'-triphosphate => 6-Pyruvoyltetrahydropterin. 7,8-Dihydroneopterin 3'-triphosphate <=> 6-Pyruvoyltetrahydropterin + Triphosphate (R04286, EC 4.2.3.12). Catalysed by 6-pyruvoyltetrahydropterin/6-carboxytetrahydropterin synthase: M0R89_09835, M0R89_15055.
  GTP => 7,8-Dihydroneopterin 2',3'-cyclic phosphate. GTP + H2O <=> 7,8-Dihydroneopterin 2',3'-cyclic phosphate + Formate + Diphosphate (R10348, EC 3.5.4.39). Catalysed by GTP cyclohydrolase IV: mptA (M0R89_02555).
  4a-Hydroxytetrahydrobiopterin => Dihydrobiopterin. 4a-Hydroxytetrahydrobiopterin <=> Dihydrobiopterin + H2O (R04734, EC 4.2.1.96). Catalysed by 4a-hydroxytetrahydrobiopterin dehydratase: M0R89_02050.
  Molybdoenzyme molybdenum cofactor => Guanylyl molybdenum cofactor. Molybdoenzyme molybdenum cofactor + GTP <=> Guanylyl molybdenum cofactor + Diphosphate (R11581, EC 2.7.7.77). Catalysed by molybdenum cofactor guanylyltransferase: M0R89_04670, M0R89_04805.
  5-Phospho-alpha-D-ribose 1-diphosphate + 4-Hydroxybenzoate => 4-(beta-D-Ribofuranosyl)phenol 5'-phosphate. 5-Phospho-alpha-D-ribose 1-diphosphate + 4-Hydroxybenzoate <=> 4-(beta-D-Ribofuranosyl)phenol 5'-phosphate + CO2 + Diphosphate (R11102, EC 2.4.2.54). Catalysed by beta-ribofuranosylaminobenzene 5'-phosphate synthase: M0R89_02715.

## Modules complete in this genome
  Molybdenum cofactor biosynthesis, GTP => molybdenum cofactor (M00880)
